Pyridoxal 5'-phosphate salvage in Leptidea sinapis

Class: Cofactor metabolism. Proteins placed by automatic annotation (unreviewed entries).

Sub-pathway: pyridoxal 5'-phosphate from pyridoxal
Step 1 of 1: pyridoxal kinase (EC 2.7.1.35). Genes: LSINAPIS_LOCUS2405 (A0A5E4PSV9)
  pyridoxal + ATP = pyridoxal 5'-phosphate + ADP + H(+) [RHEA:10224]
  pyridoxamine + ATP = pyridoxamine 5'-phosphate + ADP + H(+) [RHEA:25104]
  pyridoxine + ATP = pyridoxine 5'-phosphate + ADP + H(+) [RHEA:25108]

Not placed at a step:
Other members. Genes: LSINAPIS_LOCUS4656 (A0A5E4Q3N1)
